L-valine degradation in Ardeotis kori

Class: Amino-acid degradation. Proteins placed by automatic annotation (unreviewed entries).

Member: 3-hydroxyisobutyryl-CoA hydrolase (EC 3.1.2.4). Genes: Hibch (ARDKOR_R09009, A0A7K8KQ22)
  3-hydroxy-2-methylpropanoyl-CoA + H2O = 3-hydroxy-2-methylpropanoate + CoA + H(+) [RHEA:20888]
